A KEGG organism pathway
Organism: Delphinapterus leucas (beluga whale) (Eukaryotes > Animals > Mammals > Artiodactyla)
Projected from a reference pathway through KEGG orthologs, so not all of it need apply to this organism.

Genes:
  DPP4 (111172798): dipeptidyl peptidase 4 isoform X1 [K01278; EC 3.4.14.5]
  EGFR (111184548): epidermal growth factor receptor isoform X1 [K04361; EC 2.7.10.1]
  CLDN5 (111163047): claudin-5 [K06087]
  CLDN14 (111163903): claudin-14 [K06087]
  CLDN25 (111166887): LOW QUALITY PROTEIN: putative claudin-25 [K06087]
  CLDN20 (111167316): claudin-20 [K06087]
  CLDN2 (111170847): claudin-2 [K06087]
  CLDN1 (111172708): claudin-1 [K06087]
  111173597: putative claudin-24 [K06087]
  CLDN23 (111173607): claudin-23 [K06087]
  CLDN11 (111174120): claudin-11 [K06087]
  CLDN8 (111175066): claudin-8 [K06087]
  CLDN17 (111175076): claudin-17 [K06087]
  CLDN19 (111175406): claudin-19 isoform X1 [K06087]
  CLDN16 (111175517): claudin-16 [K06087]
  CLDN10 (111176453): claudin-10 [K06087]
  CLDN18 (111179219): claudin-18 isoform X1 [K06087]
  CLDN12 (111180707): claudin-12 [K06087]
  CLDN15 (111182000): claudin-15 [K06087]
  CLDN4 (111182046): claudin-4 [K06087]
  CLDN3 (111182320): claudin-3 [K06087]
  CLDN9 (111185217): claudin-9 [K06087]
  CLDN6 (111185219): claudin-6 [K06087]
  CLDN7 (111185711): claudin-7 [K06087]
  OCLN (111185810): occludin isoform X1 [K06088]
  HSPG2 (111163281): basement membrane-specific heparan sulfate proteoglycan core protein isoform X1 [K06255]
  CD9 (111176653): CD9 antigen isoform X1 [K06460]
  CD63 (111173905): CD63 antigen [K06497]
  CD81 (111183612): CD81 antigen [K06508]
  LAMP2 (111168230): lysosome-associated membrane glycoprotein 2 isoform X1 [K06528]
  LAMP1 (111176362): lysosome-associated membrane glycoprotein 1 [K06528]
  EPCAM (111174790): epithelial cell adhesion molecule [K06737]
  TSG101 (111179856): tumor susceptibility gene 101 protein isoform X1 [K12183]
  CHMP4A (111164220): charged multivesicular body protein 4a [K12194]
  CHMP4B (111184270): charged multivesicular body protein 4b [K12194]
  VPS4A (111179582): vacuolar protein sorting-associated protein 4A isoform X1 [K12196]
  VPS4B (111180197): vacuolar protein sorting-associated protein 4B [K12196]
  CHMP1B (111162872): charged multivesicular body protein 1b [K12197]
  111178266: LOW QUALITY PROTEIN: charged multivesicular body protein 1b-2-like [K12197]
  CHMP1A (111179371): charged multivesicular body protein 1a [K12197]
  PDCD6IP (111164238): programmed cell death 6-interacting protein isoform X1 [K12200]
  LDLR (111165995): low-density lipoprotein receptor [K12473]
  SCARB1 (111187005): scavenger receptor class B member 1 isoform X1 [K13885]
  SLC10A1 (111173018): sodium/bile acid cotransporter [K14341]
  CHMP7 (111185434): charged multivesicular body protein 7 [K15053]
  IST1 (111179558): vacuolar protein sorting-associated protein IST1 [K19476]
  TGOLN2 (111165414): trans-Golgi network integral membrane protein 2 isoform X1 [K27870]

This pathway is Virion - Hepatitis viruses - Delphinapterus leucas (beluga whale).
KEGG pathway dle03272
Class: Genetic Information Processing > Information processing in viruses
